Organism: Geothrix oryzae Red222, genome GCF_030295385.1 (Acidobacteriota); 3 of 4 orthologous groups of one pathway present.

- SerA, Phosphoglycerate dehydrogenase (COG0111; EC 1.1.1.95): QUD34_RS02695 (WP_286355053.1, 290 aa), QUD34_RS13975 (WP_286354323.1, 531 aa)
  (2R)-3-phosphoglycerate + NAD(+) = 3-phosphooxypyruvate + NADH + H(+)
- SerC, Phosphoserine aminotransferase (COG1932; EC 2.6.1.52): QUD34_RS02690 (WP_286355052.1, 366 aa)
  (1) O-phospho-L-serine + 2-oxoglutarate = 3-phosphooxypyruvate + L-glutamate. (2) 4-(phosphooxy)-L-threonine + 2-oxoglutarate = (R)-3-hydroxy-2-oxo-4-phosphooxybutanoate + L-glutamate
- GlyA, Glycine/serine hydroxymethyltransferase (COG0112; EC 2.1.2.1): QUD34_RS00035 (WP_286354532.1, 412 aa)
  (6R)-5,10-methylene-5,6,7,8-tetrahydrofolate + glycine + H2O = (6S)-5,6,7,8-tetrahydrofolate + L-serine
Not found in this genome: SerB (COG0560)

Pathway or system: Serine biosynthesis.
